Organism: Brassica oleracea
Source: PlantRegMap
Method: promoter motif matches that lie in conserved elements or pass the FunTFBS conservation filter

Targets with a functional binding site (FunTFBS) (113):
LOC106315832, LOC106319292, LOC106305865, LOC106300150, LOC106324841, LOC106317463, LOC106328936, LOC106292681, LOC106331418, LOC106318134, LOC106307286, LOC106342172, LOC106331927, LOC106312445, LOC106327541, LOC106301039, LOC106301362, LOC106343799, LOC106307442, LOC106337346, LOC106295961, LOC106305668, LOC106321351, LOC106335988, LOC106296723,
LOC106329417, LOC106293291, LOC106307088, LOC106328029, LOC106342094, LOC106301113, LOC106294016, LOC106335990, LOC106335846, LOC106304721, LOC106315445, LOC106343610, LOC106322769, LOC106330477, LOC106318502, LOC106313392, LOC106342202, LOC106322872, LOC106309515, LOC106335140, LOC106320012, LOC106331971, LOC106342085, LOC106319482, LOC106342959,
LOC106298201, LOC106306492, LOC106305775, LOC106332460, LOC106321350, LOC106340191, LOC106320201, LOC106319166, LOC106331158, LOC106328898, LOC106305722, LOC106335456, LOC106295935, LOC106327646, LOC106312530, LOC106312407, LOC106332881, LOC106327419, LOC106301204, LOC106310593, LOC106294951, LOC106345033, LOC106335896, LOC106340787, LOC106325155,
LOC106331515, LOC106301588, LOC106322542, LOC106318067, LOC106305542, LOC106305833, LOC106341323, LOC106320416, LOC106296983, LOC106309565, LOC106318181, LOC106335553, LOC106294817, LOC106305671, LOC106304918, LOC106336963, LOC106315614, LOC106318979, LOC106294707, LOC106335116, LOC106329620, LOC106311735, LOC106298579, LOC106330975, LOC106295910,
TRNAV-AAC, LOC106306790, LOC106325107, LOC106328110, LOC106342086, LOC106328909, LOC106318104, LOC106327707, LOC106335287, LOC106317201, LOC106319547, LOC106315423, LOC106336705

Targets with a motif in a conserved element (384):
LOC106332320, LOC106309735, LOC106334279, LOC106337377, LOC106341799, LOC106335808, LOC106324700, LOC106315315, LOC106342365, LOC106307335, LOC106301241, LOC106340824, LOC106307757, LOC106342672, LOC106312610, LOC106297084, LOC106328745, LOC106341528, LOC106308867, LOC106324925, LOC106311324, LOC106342573, LOC106319226, LOC106327656, LOC106327179,
LOC106342892, LOC106342039, LOC106300363, LOC106335141, LOC106319754, LOC106326283, LOC106303506, LOC106318099, LOC106342972, LOC106327476, LOC106298148, LOC106300808, LOC106315538, LOC106338806, LOC106343566, LOC106299911, LOC106298796, LOC106296928, LOC106339641, LOC106319484, LOC106316136, LOC106298737, LOC106300204, LOC106343693, LOC106306353,
LOC106335494, LOC106311405, LOC106316100, LOC106332600, LOC106340182, LOC106304079, LOC106341598, LOC106313508, LOC106328079, LOC106293078, LOC106326202, LOC106301297, LOC106322443, LOC106319200, LOC106335688, LOC106334282, LOC106327700, TRNAY-GUA, LOC106321254, LOC106316858, LOC106327177, nad6, LOC106343144, LOC106319014, LOC106344133,
LOC106307037, LOC106328825, TRNAD-GUC, TRNAL-AAG, LOC106319934, LOC106340287, LOC106314147, LOC106313805, LOC106337345, LOC106304318, LOC106326755, LOC106329080, LOC106310618, LOC106331437, LOC106342603, LOC106337536, LOC106322720, LOC106294922, LOC106327440, LOC106309646, LOC106343965, LOC106336228, LOC106316160, LOC106336656, LOC106320214,
LOC106332965, LOC106327820, LOC106333517, LOC106318882, LOC106329726, LOC106344473, LOC106308021, LOC106334089, LOC106303512, LOC106308236, LOC106334950, LOC106301431, LOC106298157, LOC106306939, TRNAH-GUG, LOC106311809, LOC106339471, LOC106326772, LOC106295347, LOC106342375, LOC106311715, LOC106342358, LOC106299251, LOC106337010, LOC106312221,
LOC106327757, LOC106294770, LOC106330828, LOC106343813, LOC106305842, LOC106296431, LOC106301636, LOC106305902, LOC106339435, LOC106317574, LOC106313428, LOC106308015, LOC106323264, LOC106301220, LOC106343520, LOC106309214, LOC106313164, LOC106345060, LOC106339670, LOC106339986, LOC106313020, LOC106310011, LOC106312258, LOC106297584, LOC106343578,
LOC106342504, LOC106301754, LOC106318978, LOC106316209, LOC106343903, LOC106318028, LOC106342621, LOC106302757, LOC106312114, LOC106301561, LOC106295493, LOC106319024, LOC106304493, LOC106295560, LOC106309354, LOC106292302, LOC106327333, LOC106325319, LOC106319160, LOC106294574, LOC106337475, LOC106331305, LOC106304317, LOC106334660, LOC106313826,
LOC106328459, LOC106341846, LOC106312444, LOC106296658, LOC106328899, LOC106326843, LOC106312019, LOC106296127, LOC106294801, LOC106335809, LOC106341865, LOC106305707, LOC106310959, LOC106317750, LOC106344982, LOC106325599, LOC106306166, LOC106311696, LOC106324638, LOC106305198, LOC106307318, LOC106314058, LOC106306581, LOC106297175, LOC106305901,
LOC106336327, LOC106292901, LOC106300315, LOC106301632, LOC106315373, LOC106329763, LOC106336999, LOC106309409, LOC106313487, LOC106326822, LOC106320819, LOC106300471, LOC106300403, LOC106307274, LOC106324785, LOC106342604, LOC106300994, LOC106315753, LOC106306024, LOC106322840, LOC106301234, LOC106304151, LOC106315702, LOC106307429, LOC106318924,
LOC106336655, LOC106323525, LOC106307178, LOC106330241, LOC106342860, LOC106294742, LOC106334533, LOC106295649, LOC106296404, LOC106332849, LOC106342314, LOC106337695, LOC106319799, LOC106324693, LOC106302397, LOC106311758, LOC106322945, LOC106342891, LOC106336017, LOC106311999, LOC106294522, LOC106292808, LOC106312217, LOC106312743, LOC106311299,
LOC106327706, LOC106340023, LOC106334270, LOC106343283, LOC106335605, LOC106322919, LOC106295504, LOC106343999, LOC106341726, LOC106297667, LOC106317133, LOC106299445, LOC106311654, LOC106316433, LOC106335888, LOC106318115, LOC106329414, LOC106316642, LOC106335999, LOC106301832, LOC106309855, LOC106339923, LOC106315599, LOC106321229, LOC106295163,
LOC106328670, LOC106339507, LOC106322802, LOC106310148, LOC106318628, LOC106292604, LOC106293108, LOC106296042, LOC106296093, LOC106299438, LOC106319936, LOC106301757, LOC106343954, LOC106310130, LOC106300550, LOC106313949, LOC106341597, LOC106309659, LOC106297083, LOC106294585, LOC106334815, LOC106342596, LOC106307461, LOC106295373, LOC106315692,
LOC106313960, LOC106309337, LOC106324718, LOC106306615, LOC106319782, LOC106325814, LOC106319459, LOC106296693, LOC106322551, LOC106328266, LOC106310713, LOC106332144, LOC106305856, LOC106319555, LOC106336452, LOC106304031, LOC106305697, LOC106335371, LOC106306022, LOC106318237, LOC106304524, LOC106311716, LOC106326442, LOC106318073, LOC106297867,
LOC106337487, LOC106317841, LOC106324619, LOC106318097, LOC106300458, LOC106331713, LOC106300591, LOC106333589, LOC106306129, LOC106292732, LOC106307674, LOC106308027, LOC106323640, LOC106306880, LOC106303333, LOC106313217, LOC106299908, LOC106340477, LOC106308817, LOC106320255, LOC106315918, LOC106327673, LOC106302756, LOC106328447, LOC106333028,
LOC106312449, LOC106326940, LOC106336504, LOC106325431, LOC106342477, LOC106295090, LOC106342043, LOC106294529, LOC106320215, LOC106327960, LOC106342958, LOC106334536, LOC106301818, LOC106312971, LOC106335824, LOC106327125, LOC106333267, LOC106301756, LOC106323637, LOC106313836, LOC106314232, LOC106336278, LOC106295102, LOC106321252, LOC106316259,
LOC106335043, LOC106335645, LOC106325161, LOC106307256, LOC106299167, orf135, LOC106299395, LOC106335543, LOC106333048

Regulon: LOC106340131 targets
Product: transcription factor bHLH66
